MapMan bin: Protein biosynthesis > translation initiation > Pre-Initiation Complex (PIC) module > eIF3 mRNA-to-PIC binding complex
Species: Chenopodium quinoa
Database: MapMan bin assignment (PLAZA 5.0)
Identifier: 17.4.1.3
Parent bin: Protein biosynthesis > translation initiation > Pre-Initiation Complex (PIC) module
Child terms with annotated genes: Protein biosynthesis > translation initiation > Pre-Initiation Complex (PIC) module > eIF3 mRNA-to-PIC binding complex > component eIF3a (4); Protein biosynthesis > translation initiation > Pre-Initiation Complex (PIC) module > eIF3 mRNA-to-PIC binding complex > component eIF3j (4); Protein biosynthesis > translation initiation > Pre-Initiation Complex (PIC) module > eIF3 mRNA-to-PIC binding complex > component eIF3k (2); Protein biosynthesis > translation initiation > Pre-Initiation Complex (PIC) module > eIF3 mRNA-to-PIC binding complex > component eIF3l (3); Protein biosynthesis > translation initiation > Pre-Initiation Complex (PIC) module > eIF3 mRNA-to-PIC binding complex > component eIF3m (2); Protein biosynthesis > translation initiation > Pre-Initiation Complex (PIC) module > eIF3 mRNA-to-PIC binding complex > component eIF3b (2); Protein biosynthesis > translation initiation > Pre-Initiation Complex (PIC) module > eIF3 mRNA-to-PIC binding complex > component eIF3c (6); Protein biosynthesis > translation initiation > Pre-Initiation Complex (PIC) module > eIF3 mRNA-to-PIC binding complex > component eIF3d (4); Protein biosynthesis > translation initiation > Pre-Initiation Complex (PIC) module > eIF3 mRNA-to-PIC binding complex > component eIF3e (2); Protein biosynthesis > translation initiation > Pre-Initiation Complex (PIC) module > eIF3 mRNA-to-PIC binding complex > component eIF3f (2); Protein biosynthesis > translation initiation > Pre-Initiation Complex (PIC) module > eIF3 mRNA-to-PIC binding complex > component eIF3g (2); Protein biosynthesis > translation initiation > Pre-Initiation Complex (PIC) module > eIF3 mRNA-to-PIC binding complex > component eIF3h (2); Protein biosynthesis > translation initiation > Pre-Initiation Complex (PIC) module > eIF3 mRNA-to-PIC binding complex > component eIF3i (4)

Protein biosynthesis > translation initiation > Pre-Initiation Complex (PIC) module > eIF3 mRNA-to-PIC binding complex > component eIF3a (4):
AUR62005245, AUR62026623, AUR62034877, LOC110736808

Protein biosynthesis > translation initiation > Pre-Initiation Complex (PIC) module > eIF3 mRNA-to-PIC binding complex > component eIF3j (4):
AUR62017806, AUR62003505, AUR62007100, AUR62019963

Protein biosynthesis > translation initiation > Pre-Initiation Complex (PIC) module > eIF3 mRNA-to-PIC binding complex > component eIF3k (2):
- LOC110721840 (eukaryotic translation initiation factor 3 subunit K-like)
- AUR62025338

Protein biosynthesis > translation initiation > Pre-Initiation Complex (PIC) module > eIF3 mRNA-to-PIC binding complex > component eIF3l (3):
- AUR62043617
- AUR62029669
- LOC110705612 (eukaryotic translation initiation factor 3 subunit L-like)

Protein biosynthesis > translation initiation > Pre-Initiation Complex (PIC) module > eIF3 mRNA-to-PIC binding complex > component eIF3m (2):
- LOC110721476 (eukaryotic translation initiation factor 3 subunit M-like)
- LOC110714092 (eukaryotic translation initiation factor 3 subunit M-like)

Protein biosynthesis > translation initiation > Pre-Initiation Complex (PIC) module > eIF3 mRNA-to-PIC binding complex > component eIF3b (2):
- AUR62004771
- AUR62037481

Protein biosynthesis > translation initiation > Pre-Initiation Complex (PIC) module > eIF3 mRNA-to-PIC binding complex > component eIF3c (6):
AUR62003418, AUR62015955, AUR62026145, AUR62029423, LOC110710503, LOC110729636

Protein biosynthesis > translation initiation > Pre-Initiation Complex (PIC) module > eIF3 mRNA-to-PIC binding complex > component eIF3d (4):
- AUR62015260
- AUR62018061
- AUR62036107
- LOC110737749 (eukaryotic translation initiation factor 3 subunit D-like)

Protein biosynthesis > translation initiation > Pre-Initiation Complex (PIC) module > eIF3 mRNA-to-PIC binding complex > component eIF3e (2):
AUR62024517, LOC110707351

Protein biosynthesis > translation initiation > Pre-Initiation Complex (PIC) module > eIF3 mRNA-to-PIC binding complex > component eIF3f (2):
LOC110683426, LOC110688293

Protein biosynthesis > translation initiation > Pre-Initiation Complex (PIC) module > eIF3 mRNA-to-PIC binding complex > component eIF3g (2):
LOC110688353 LOC110683367

Protein biosynthesis > translation initiation > Pre-Initiation Complex (PIC) module > eIF3 mRNA-to-PIC binding complex > component eIF3h (2):
AUR62018486, LOC110714744

Protein biosynthesis > translation initiation > Pre-Initiation Complex (PIC) module > eIF3 mRNA-to-PIC binding complex > component eIF3i (4):
- AUR62002458
- AUR62002465
- LOC110738666 (eukaryotic translation initiation factor 3 subunit I-like)
- LOC110738672 (eukaryotic translation initiation factor 3 subunit I-like)
